A KEGG organism pathway
Organism: Flavobacterium soyae (Prokaryotes > Bacteria > Bacteroidota > Flavobacterium)
Genes are placed on KEGG's reference pathway by orthology. The organism may not use every step.
Only part of this genome's gene assignments is listed here.

Reactions
- Glucosylceramide => N-Acylsphingosine. Glucosylceramide + H2O <=> D-Glucose + N-Acylsphingosine (R01498, EC 3.2.1.45). Catalysed by glucosylceramidase: AABD74_07615, AABD74_07630.
- Lactosylceramide => Glucosylceramide. Lactosylceramide + H2O <=> Glucosylceramide + D-Galactose (R03355, EC 3.2.1.23). Catalysed by beta-galactosidase: AABD74_18050, AABD74_18885.
- D-Glucosylsphingosine => Sphingosine. D-Glucosylsphingosine + H2O <=> D-Glucose + Sphingosine (R13178, EC 3.2.1.45). Catalysed by glucosylceramidase: AABD74_07615, AABD74_07630.

The pathway described above: Sphingolipid metabolism - Flavobacterium soyae
KEGG pathway fsf00600
Class: Metabolism > Lipid metabolism
